One subsystem of EMBL GEMs Alteromonas australica H 17, a genome-scale metabolic model of Alteromonas australica H 17: 34 reactions and 22 genes.
The model file names no subsystems; reactions are grouped by the subsystem or pathway that their identifiers have in BiGG, VMH, KEGG or MetaCyc, so a group may be only a fragment of its pathway.

1. Acetaldehyde reversible transport
   Acetaldehyde [extracellular space] <=> Acetaldehyde [cytosol]
   Genes: none (spontaneous)

2. Adenine transport in via proton symport
   Adenine [extracellular space] + H+ [extracellular space] => Adenine [cytosol] + H+ [cytosol]
   Genes: EP13_RS07750 [WP_081869471_1]

3. L alanine reversible transport via proton symport
   L-Alanine [extracellular space] + H+ [extracellular space] <=> L-Alanine [cytosol] + H+ [cytosol]
   Genes: EP13_RS07360 [WP_044056736_1] or EP13_RS11145 [WP_044057352_1]

4. Alanine-Sodium symporter
   L-Alanine [extracellular space] + Sodium [extracellular space] => L-Alanine [cytosol] + Sodium [cytosol]
   Genes: EP13_RS11145 [WP_044057352_1]

5. Benzoate transport (diffusion)
   Benzoate [extracellular space] <=> Benzoate [cytosol]
   Genes: none (spontaneous)

6. Choline transport via proton symport
   Choline [extracellular space] + H+ [extracellular space] <=> Choline [cytosol] + H+ [cytosol]
   Genes: EP13_RS08725 [WP_044056950_1]

7. CO2 transporter via diffusion
   CO2 [extracellular space] <=> CO2 [cytosol]
   Genes: none (spontaneous)

8. Deoxyadenosine transport in via proton symport
   Deoxyadenosine [extracellular space] + H+ [extracellular space] => Deoxyadenosine [cytosol] + H+ [cytosol]
   Genes: EP13_RS16010 [WP_044058159_1]

9. Deoxycytidine transport in via proton symport
   Deoxycytidine [extracellular space] + H+ [extracellular space] => Deoxycytidine [cytosol] + H+ [cytosol]
   Genes: EP13_RS16010 [WP_044058159_1]

10. Deoxyribose transport via ABC system
   ATP [cytosol] + H2O [cytosol] + Deoxyribose [extracellular space] => ADP [cytosol] + H+ [cytosol] + Phosphate [cytosol] + Deoxyribose [cytosol]

11. Deoxyuridine transport in via proton symport
   Deoxyuridine [extracellular space] + H+ [extracellular space] => Deoxyuridine [cytosol] + H+ [cytosol]
   Genes: EP13_RS16010 [WP_044058159_1]

12. Ethanolamine transport via diffusion  extracellular
   Ethanolamine [extracellular space] <=> Ethanolamine [cytosol]

13. Formate transport via diffusion
   Formate [extracellular space] <=> Formate [cytosol]

14. D-glucose transport in via proton symport
   D-Glucose [extracellular space] + H+ [extracellular space] => D-Glucose [cytosol] + H+ [cytosol]
   Genes: EP13_RS17320 [WP_044058375_1]

15. Glycine reversible transport via proton symport
   Glycine [extracellular space] + H+ [extracellular space] <=> Glycine [cytosol] + H+ [cytosol]
   Genes: EP13_RS07360 [WP_044056736_1] or EP13_RS11145 [WP_044057352_1]

16. Guanine reversible transport via proton symport
   Guanine [extracellular space] + H+ [extracellular space] => Guanine [cytosol] + H+ [cytosol]
   Genes: EP13_RS07700 [WP_044056789_1] or EP13_RS07750 [WP_081869471_1]

17. H2O transport via diffusion
   H2O [extracellular space] <=> H2O [cytosol]
   Genes: none (spontaneous)

18. H2St
   Hydrogen sulfide [extracellular space] <=> Hydrogen sulfide [cytosol]
   Genes: none (spontaneous)

19. Hypoxanthine reversible transport via proton symport
   H+ [extracellular space] + Hypoxanthine [extracellular space] => H+ [cytosol] + Hypoxanthine [cytosol]
   Genes: EP13_RS07700 [WP_044056789_1]

20. L-idonate transport via proton symport, reversible, EC 3.6.3
   H+ [extracellular space] + L-Idonate [extracellular space] <=> H+ [cytosol] + L-Idonate [cytosol]
   Genes: EP13_RS15875 [WP_044058133_1]

21. Potassium reversible transport  via proton symport
   H+ [extracellular space] + Potassium [extracellular space] => H+ [cytosol] + Potassium [cytosol]
   Genes: EP13_RS00080 [WP_044055414_1] or WP_081869438.1

22. Lactose transport via proton symport
   H+ [extracellular space] + Lactose [extracellular space] <=> H+ [cytosol] + Lactose [cytosol]
   Genes: EP13_RS14055 [WP_044057831_1]

23. Sodium proton antiporter  HNA is 11
   Sodium [cytosol] + H+ [extracellular space] => H+ [cytosol] + Sodium [extracellular space]
   Genes: EP13_RS02590 [WP_044055860_1] or EP13_RS03920 [WP_044056120_1] or nhaC [WP_044057129_1] or EP13_RS08175 [WP_052364333_1]

24. Sodium proton antiporter (H:NA is 1.5)
   2 Sodium [cytosol] + 3 H+ [extracellular space] => 3 H+ [cytosol] + 2 Sodium [extracellular space]
   Genes: nhaB [WP_044057469_1]

25. Ammonia reversible transport
   Ammonium [extracellular space] <=> Ammonium [cytosol]
   Genes: EP13_RS02070 [WP_044055752_1] (can also be spontaneous)

26. O2 transport  diffusion
   O2 [extracellular space] <=> O2 [cytosol]
   Genes: none (spontaneous)

27. Phosphate reversible transport via symport
   H+ [extracellular space] + Phosphate [extracellular space] <=> H+ [cytosol] + Phosphate [cytosol]
   Genes: EP13_RS04020 [WP_044056137_1] or EP13_RS11555 [WP_044057419_1]

28. L proline reversible transport via proton symport
   H+ [extracellular space] + L-Proline [extracellular space] <=> H+ [cytosol] + L-Proline [cytosol]
   Genes: putP [WP_044056545_1]

29. Na+/Proline-L symporter
   Sodium [extracellular space] + L-Proline [extracellular space] => Sodium [cytosol] + L-Proline [cytosol]
   Genes: putP [WP_044056545_1]

30. Putrescine/ornithine antiporter
   Ornithine [cytosol] + Putrescine [extracellular space] <=> Putrescine [cytosol] + Ornithine [extracellular space]
   Genes: EP13_RS01630 [WP_044055675_1]

31. L-serine via sodium symport
   Sodium [extracellular space] + L-Serine [extracellular space] => Sodium [cytosol] + L-Serine [cytosol]
   Genes: sstT [WP_044058030_1]

32. Spermidine transport out via proton antiport
   Spermidine [cytosol] + H+ [extracellular space] => H+ [cytosol] + Spermidine [extracellular space]

33. L-threonine  via sodium symport
   Sodium [extracellular space] + L-Threonine [extracellular space] => Sodium [cytosol] + L-Threonine [cytosol]
   Genes: sstT [WP_044058030_1]

34. Uridine transport in via proton symport
   H+ [extracellular space] + Uridine [extracellular space] => H+ [cytosol] + Uridine [cytosol]
   Genes: EP13_RS16010 [WP_044058159_1]

Subsystem: Transport, extracellular